Organism: Desulfitobacterium chlororespirans DSM 11544. Proteins placed by automatic annotation (unreviewed entries).

Sub-pathway: indole and pyruvate from L-tryptophan
Step 1 of 1: tryptophanase (EC 4.1.99.1). Genes: tnaA (SAMN02745215_01500, A0A1M7T3G7), tnaA (SAMN02745215_04036, A0A1M7UKJ7)
  L-tryptophan + H2O = indole + pyruvate + NH4(+) [RHEA:19553]

Pathway: L-tryptophan degradation via pyruvate pathway (amino-acid degradation) in Desulfitobacterium chlororespirans DSM 11544.
